AGORA2 Pantoea agglomerans P10c: Vitamin B12 metabolism
Organism: Pantoea agglomerans P10c
11 reactions and 6 genes.
Reactions are grouped by the subsystem they have in other AGORA2 strains.

reaction | equation | compartment | EC | gene rule | PMID
CBIAT: Cobinamide adenyltransferase | ATP + Cobinamide + H+ <=> Adenosyl cobinamide + triphosphate(5-) | cytoplasm | 2.5.1.17 | Pantoea_agglomerans_P10c__.RAST.CDS.3478 | -
ADOCBIK: Adenosyl cobinamide kinase | Adenosyl cobinamide + ATP => Adenosyl cobinamide phosphate + ADP + H+ | cytoplasm | 2.7.1.156 | - | -
ACBIPGT: Adenosyl cobinamide phosphate guanyltransferase | Adenosyl cobinamide phosphate + GTP + H+ => Adenosine-GDP-cobinamide + Diphosphate | cytoplasm | 2.7.1.156 | - | -
ADOCBLS: Adenosylcobalamin 5-phosphate synthase | Adenosine-GDP-cobinamide + N1-(alpha-D-ribosyl)-5,6-dimethylbenzimidazole => Adenosylcobalamin + GMP + H+ | cytoplasm | 3.1.3.73 | - | -
CPPPGO2: Oxygen Independent coproporphyrinogen-III oxidase | 2 S-Adenosyl-L-methionine + Coproporphyrinogen III => 2 CO2 + 2 5-Deoxyadenosine + 2 L-methionine + Protoporphyrinogen IX | cytoplasm | 1.3.99.22 | Pantoea_agglomerans_P10c__.RAST.CDS.1388 | -
PPPGO3: protoporphyrinogen oxidase (anaerobic) | 3 Fumarate + Protoporphyrinogen IX => Protoporphyrin + 3 Succinate | cytoplasm | 1.3.3.4 | Pantoea_agglomerans_P10c__.RAST.CDS.1611 | -
CYRDAAT: cob(I)yrinic acid a,c-diamide adenosyltransferase | ATP + Cob(I)yrinate a,c diamide + H+ => Adenosyl cobyrinate diamide + triphosphate(5-) | cytoplasm | 2.5.1.17 | Pantoea_agglomerans_P10c__.RAST.CDS.3478 | -
RZ5PP: alpha-ribazole 5-phosphate phosphatase | N1-(5-Phospho-alpha-D-ribosyl)-5,6-dimethylbenzimidazole + H2O => phosphate + N1-(alpha-D-ribosyl)-5,6-dimethylbenzimidazole | cytoplasm | 3.1.3.- | - | -
SHCHF: sirohydrochlorin ferrochelatase | Fe2+ + sirohydrochlorin => 3 H+ + Siroheme | cytoplasm | 2.1.1.107, 1.3.1.76, 4.99.1.4 | Pantoea_agglomerans_P10c__.RAST.CDS.4423 or Pantoea_agglomerans_P10c__.RAST.CDS.1082 | -
UPP3MT3: S adenosyl L methionine uroporphyrinogen III C methyltransferase | S-Adenosyl-L-methionine + Uroporphyrinogen III <=> S-Adenosyl-L-homocysteine + H+ + Precorrin 1 | cytoplasm | - | Pantoea_agglomerans_P10c__.RAST.CDS.4423 or Pantoea_agglomerans_P10c__.RAST.CDS.1082 or Pantoea_agglomerans_P10c__.RAST.CDS.3046 | -
P1CM: S adenosyl L methionine precorrin 1 C methyltransferase | S-Adenosyl-L-methionine + Precorrin 1 <=> S-Adenosyl-L-homocysteine + dihydrosirohydrochlorin | cytoplasm | - | Pantoea_agglomerans_P10c__.RAST.CDS.3046 or Pantoea_agglomerans_P10c__.RAST.CDS.1082 or Pantoea_agglomerans_P10c__.RAST.CDS.4423 | -